coenzyme A biosynthesis II (eukaryotic)

Organism: Zea mays B97
Source: MaizeGDB_E2P2_B97 E2P2 pathway table (computationally predicted pathway/genome database)

Reaction steps:
1. (R)-4'-phosphopantothenate + L-cysteine + ATP => H+ + (R)-4'-phosphopantothenoyl-L-cysteine + diphosphate + AMP (EC 6.3.2.51; RXN66-555)
   no enzyme is linked to this step in the database
2. H+ + (R)-4'-phosphopantothenoyl-L-cysteine => 4'-phosphopantetheine + CO2 (EC 4.1.1.36; P-PANTOCYSDECARB-RXN)
   enzyme: phosphopantothenoylcysteine decarboxylase, encoded by Zm00018ab005450, Zm00018ab124250
3. H+ + 4'-phosphopantetheine + ATP => 3'-dephospho-CoA + diphosphate (EC 2.7.7.3; PANTEPADENYLYLTRAN-RXN)
   enzyme: pantetheine-phosphate adenylyltransferase, encoded by Zm00018ab315690
4. 3'-dephospho-CoA + ATP => coenzyme A + ADP + H+ (EC 2.7.1.24; DEPHOSPHOCOAKIN-RXN)
   enzyme: dephospho-CoA kinase, encoded by Zm00018ab043160, Zm00018ab358160

Genes (5): Zm00018ab005450, Zm00018ab124250, Zm00018ab315690, Zm00018ab043160, Zm00018ab358160

Identifier: PWY-7851
Synonyms: CoA biosynthesis
Pathway class: Coenzyme A Biosynthesis
Linked pathways: (R)-4'-phosphopantothenate -> phosphopantothenate biosynthesis I
Evidence in the reference record: computational

Summary (from the reference record of this pathway):
General Background Coenzyme A (CoA) is a cofactor of ubiquitous occurrence in plants, bacteria, and animals needed in a large number of enzymatic reactions central to intermediary metabolism, including the oxidation of fatty acids, carbohydrates, and amino acids. Coenzyme A is the common acyl carrier in prokaryotic and eukaryotic cells required for a multitude of reactions for both biosynthetic and degradative pathways amongst others forming derivatives that are key intermediates in energy metabolism [PMID 16415216]. The biosynthesis of CoA is of equal importance with regard to its recognition as a target for antibacterial drug discovery and to the association of human neurodegenerative disorder with mutations in EC 2.7.1.33, pantothenate kinase [PMID 15893380]. About This Pathway The CoA biosynthesis precursor 3-methyl-2-oxobutanoate is an intermediate in the synthesis of L-valine (see L-valine biosynthesis). This compound is converted in two steps to (R)-pantoate, as shown in phosphopantothenate biosynthesis I. The latter is converted into (R)-4'-phosphopantothenate is two steps, involving a β-alanine ligase and a kinase. In most organsims the ligase acts before the kinase (EC 6.3.2.1, pantoate—β-alanine ligase (AMP-forming) followed by EC 2.7.1.33, pantothenate kinase, as described in phosphopantothenate biosynthesis I and phosphopantothenate biosynthesis II. However, in archaea the order is reversed, and EC 2.7.1.169, pantoate kinase acts before EC 6.3.2.36, 4-phosphopantoate—β-alanine ligase, as described in phosphopantothenate biosynthesis III (archaebacteria). The kinases are feedback inhibited by CoA itself, accounting for the primary regulatory mechanism of CoA biosynthesis. The addition of L-cysteine to (R)-4'-phosphopantothenate, resulting in the formation of (R)-4'-phosphopantothenoyl-L-cysteine (PPC), is followed by decarboxylation of PPC to 4'-phosphopantetheine. The ultimate reaction is catalyzed by EC 2.7.1.24, dephospho-CoA kinase, which converts 4'-phosphopantetheine to CoA. All enzymes of this pathway are essential for growth. The reactions in the biosynthetic route towards CoA are identical in most organisms, although there are differences in the functionality of the involved enzymes. In plants every step is catalyzed by single monofunctional enzymes, whereas in bacteria and mammals bifunctional enzymes are often employed [PMID 16415216]. About this pathway in yeast The conversion of (R)-4'-phosphopantothenoyl-L-cysteine to 4'-phosphopantetheine is catalyzed by EC 4.1.1.36, phosphopantothenoylcysteine decarboxylase. In Saccharomyces cerevisiae this is a unique heterotrimeric enzyme encoded by three genes, CAB3, SIS2 and VHS3 which although similar in structure are irreplaceable and fulfill distinctive essential functions in the protein complex. Two of the three genes, SIS2 and VHS3, are moonlighting proteins which are not only involved as PPCDC subunits in CoA biosynthesis but also known to be inhibitors/negative regulators of the serine/threonine protein phosphatase Ppz1 [PMID 9636153, 11856338, 15192104]. Hence, this enzyme complex stands as an example of cross-talks between metabolic and signaling pathways indicating the possibility of exerting regulatory influence from one pathway to another [PMID 19915531].
